Cellular respiration > glycolysis > cytosolic glycolysis > pyruvate kinase
Elaeis guineensis, MapMan bin assignment (PLAZA 5.0)

Identifier: 2.1.1.8
Parent bin: Cellular respiration > glycolysis > cytosolic glycolysis

Genes assigned to this bin (6):
- p5.00_sc00003_p0406
- p5.00_sc00007_p0187
- p5.00_sc00017_p0111
- p5.00_sc00033_p0179
- p5.00_sc00103_p0105
- p5.00_sc00281_p0001
